diacylglycerol biosynthesis (PUFA enrichment in oilseed)

Organism: Prunus avium
Source: SweetcherryCyc enzyme list, placed on PMN pathways by enzyme name (computationally predicted pathway/genome database)

Reaction steps:
1. a phosphatidylcholine + a 1,2-diacyl-sn-glycerol => a 1,2-diacyl-sn-glycerol + a phosphatidylcholine (EC 2.7.8; RXN-12386)
   enzyme: phosphatidylcholine:diacylglycerol cholinephosphotransferase, encoded by PAV_SC0005370.1_G020.1.BR
2. a phosphatidylcholine + CMP + H+ => a 1,2-diacyl-sn-glycerol + CDP-choline (EC 2.7.8.2; RXN-5781)
   enzyme: diacylglycerol cholinephosphotransferase, encoded by PAV_SC0001518.1_G810.1.MK, PAV_SC0002183.1_G040.1.MK, PAV_SC0002183.1_G050.1.MK, PAV_SC0000557.1_G1030.1.MK

Genes (5): PAV_SC0005370.1_G020.1.BR, PAV_SC0001518.1_G810.1.MK, PAV_SC0002183.1_G040.1.MK, PAV_SC0002183.1_G050.1.MK, PAV_SC0000557.1_G1030.1.MK

Identifier: PWY-6804
Pathway class: Fatty Acid and Lipid Biosynthesis
Linked pathways: a phosphatidylcholine -> phospholipid desaturation; a 1,2-diacyl-sn-glycerol -> diacylglycerol and triacylglycerol biosynthesis
Evidence in the reference record: experimental
References: PMID 19833868

Summary (from the reference record of this pathway):
Triacyglycerols (TAG) from vegetable oils are a major source of essential fatty acids in human diet, namely polyunsaturated fatty acids (PUFA) linoleate (18:2) and linolenate (18:3). In oilseeds, TAG is synthesized via the Kennedy pathway, where the precursor diacylglycerol (DAG) is de novo synthesized from glycerol-3-phosphate. In addition to the Kennedy pathway, there are several other paths supplying DAG for TAG biosynthesis during seed development in plants [PMID 19329563]. Since further desaturation of 18:1 to form 18:2 and 18:3 occurs mainly in phosphatidylcholine (PC, see phospholipid desaturation), together, these alternative paths in converting PC to DAG can provide enrichment of the PUFA content in TAG. 1) reverse reaction of CDP-choline:1,2-diacylglycerol cholinephosphotransferase (CPT, 2.7.8.2) Radio tracer studies using microsomes isolated from developing safflower cotyledons indicated that CPT catalyzes a reversible exchange of diacylglycerol moieties between pools of PC and DAG. The maximum activity of CPT coincides with the maximum rate of accumulation of PC and TAG. It is very plausible that the releasing of PUFA-contained DAG from PC, catalyzed by the reverse activity of CPT, may contribute to the enrichment of PUFA in TAG. 2) phosphatidylcholine:diacylglycerol cholinephosphotransferase A novel enzyme was recently isolated from Arabidopsis [PMID 19833868]. The Arabidopsis phosphatidylcholine:diacylglycerol cholinephosphotransferase, encoded by ROD1, catalyzes the transfer of phosphocholine head group from PC to DAG. The interconversion of PC and DAG catalyzed by ROD1 provides a major route through which 18:1 (in DAG) enters PC for further desaturation, and in turn the PUFAs 18:2 and 18:3 (in PC) re-enter to the DAG pool for TAG biosynthesis. Arabidopsis ROD1 mutants had a 40% reduction of 18:2 and 18:3 in the seed TAG. It was postulated that a phospholipase C (3.1.4.3) activity may also generate DAG for TAG synthesis. However no such activity has been reported in developing seeds [PMID 19329563]. Besides the paths depicted here, an acyl editing mechanism also exists that can further enrich PUFA in oilseed TAG [PMID 19329563].
